# Escherichia coli AR_0055

Carbohydrate-active enzymes of this genome, by CAZy family (locus or protein name [GenBank protein]).
Taxonomy ID: 562
Lineage: cellular organisms; Bacteria; Pseudomonadati; Pseudomonadota; Gammaproteobacteria; Enterobacterales; Enterobacteriaceae; Escherichia
Glycoside Hydrolases (GH) in 39 proteins; GlycosylTransferases (GT) in 32 proteins; Polysaccharide Lyases (PL) in 1 proteins; Carbohydrate Esterases (CE) in 2 proteins; Carbohydrate-Binding Modules (CBM) in 6 proteins

GH1
  AM434_11305 [ASC16913.1]
GH2
  AM434_18245 (LacZ) [ASC18153.1]
  AM434_07835 [ASC16277.1]
  AM434_25555 [ASC19470.1]
GH3
  AM434_22560 [ASC18948.1]
  AM434_02160 [ASC15240.1]
GH4
  AM434_13670 [ASC17326.1]
GH8
  AM434_10250 [ASC16715.1]
GH13
  AM434_24475 [ASC19280.1]
  AM434_10495 [ASC16761.1]
GH19
  AM434_04000 [ASC15582.1]
  AM434_15990 [ASC17737.1]
GH23
  AM434_23260 (EmtA) [ASC19071.1]
  AM434_04485 [ASC15673.1]
  AM434_16230 [ASC17783.1]
  AM434_06545 [ASC16050.1]
GH24
  AM434_23975 [ASC19194.1]
GH25
  AM434_02000 [ASC15210.1]
GH31
  AM434_10960 [ASC16851.1]
  AM434_16395 [ASC17813.1]
GH32
  AM434_05435 [ASC15845.1]
GH37
  AM434_23310 (TreA) [ASC19080.1]
GH38
  AM434_20145 [ASC18502.1]
GH63
  AM434_07855 [ASC16281.1]
GH65
  AM434_24510 [ASC19287.1]
GH73
  AM434_22430 (FlgJ) [ASC18922.1]
GH77
  AM434_09585 [ASC16592.1]
GH102
  AM434_05620 [ASC15881.1]
GH104
  AM434_22860 [ASC19003.1]
GH127
  AM434_10575 [ASC16776.1]
GH186
  AM434_22270 (MdoG) [ASC19833.1]
  AM434_24815 (MdoD) [ASC19343.1]
GHnc
  AM434_29170 [ASC20308.1]
  AM434_05685 [ASC15890.1]
  AM434_22510 [ASC18938.1]
GT2
  AM434_10720 [ASC16804.1]
  AM434_01670 [ASC15147.1]
  AM434_02830 [ASC15363.1]
  AM434_01695 [ASC15152.1]
  AM434_22275 [ASC18891.1]
  AM434_01815 [ASC15174.1]
  AM434_01250 [ASC15079.1]
  AM434_10260 (BcsA) [ASC16717.1]
  AM434_15335 (fragment) [ASC17625.1]
GT2+GT25
  AM434_17635 [ASC18046.1]
GT4
  AM434_01740 [ASC15159.1]
  AM434_01805 [ASC15172.1]
  AM434_01770 [ASC15165.1]
GT5
  AM434_09650 [ASC16604.1]
GT9
  AM434_10745 [ASC16809.1]
  AM434_10740 [ASC16808.1]
  AM434_10800 [ASC16820.1]
  AM434_10755 [ASC16811.1]
GT20
  AM434_00320 [ASC14915.1]
GT26
  AM434_11660 [ASC16973.1]
GT35
  AM434_09645 [ASC16603.1]
GT51
  AM434_04315 [ASC15640.1]
  AM434_17140 [ASC17958.1]
GT73
  AM434_10760 [ASC16812.1]
GT83
  AM434_02845 [ASC15366.1]
GT107+GT107
  AM434_07060 [ASC16132.1]
GT119
  AM434_16785 [ASC17889.1]
  AM434_19635 [ASC18411.1]
GT120
  AM434_11655 [ASC16972.1]
GT121
  AM434_10750 [ASC16810.1]
GTnc
  AM434_07100 [ASC16139.1]
PLnc
  AM434_04015 [ASC15585.1]
CE4+GH153
  AM434_22155 (PgaB) [ASC18871.1]
CE9
  AM434_19830 [ASC18442.1]
CBM5+CBM5+CBM5+CBM5+CBM5+GH18
  AM434_09175 [ASC16517.1]
CBM34+GH13
  AM434_18500 [ASC18199.1]
CBM48+GH13
  AM434_09665 [ASC16607.1]
CBM50
  AM434_00115 [ASC14879.1]
  AM434_05280 (NlpD) [ASC15815.1]
  AM434_05980 [ASC15943.1]